A KEGG organism pathway
Organism: Amycolatopsis rhizosphaerihabitans (Prokaryotes > Bacteria > Actinomycetota > Amycolatopsis)
Derived from the reference map by orthology, which does not show that the pathway is active here.
Only part of this genome's gene assignments is listed here.

Reactions
* Digalactosylceramide => Galactosylceramide. Digalactosylceramide + H2O <=> Galactosylceramide + D-Galactose (R04019, EC 3.2.1.22). Catalysed by alpha-galactosidase: AB5I40_08420.
* alpha-D-Galactosyl-(1->4)-beta-D-galactosyl-(1->4)-beta-D-glucosyl-(1<->1)-ceramide => Lactosylceramide. alpha-D-Galactosyl-(1->4)-beta-D-galactosyl-(1->4)-beta-D-glucosyl-(1<->1)-ceramide + H2O <=> D-Galactose + Lactosylceramide (R03618, EC 3.2.1.22). Catalysed by alpha-galactosidase: AB5I40_08420.

The pathway described above: Sphingolipid metabolism - Amycolatopsis rhizosphaerihabitans
KEGG pathway arhi00600
Class: Metabolism > Lipid metabolism
